A KEGG organism pathway
Organism: Edwardsiella piscicida EIB202 (Prokaryotes > Bacteria > Enterobacteria > Edwardsiella)
The steps and any description are KEGG's general ones. This genome's genes are matched to them by orthology.

## Reactions
* L-Tyrosine => L-Tyrosyl-tRNA(Tyr). ATP + L-Tyrosine + tRNA(Tyr) <=> AMP + Diphosphate + L-Tyrosyl-tRNA(Tyr) (R02918, EC 6.1.1.1). Catalysed by tyrosyl-tRNA synthetase: tyrS (ETAE_1690).
* L-Alanine => L-Alanyl-tRNA. ATP + L-Alanine + tRNA(Ala) <=> AMP + Diphosphate + L-Alanyl-tRNA (R03038, EC 6.1.1.7). Catalysed by alanyl-tRNA synthetase: ETAE_2620, alaS (ETAE_2859).
* L-Arginine => L-Arginyl-tRNA(Arg). ATP + L-Arginine + tRNA(Arg) <=> AMP + Diphosphate + L-Arginyl-tRNA(Arg) (R03646, EC 6.1.1.19). Catalysed by arginyl-tRNA synthetase: argS (ETAE_1426).
* L-Asparagine => L-Asparaginyl-tRNA(Asn). ATP + L-Asparagine + tRNA(Asn) <=> AMP + Diphosphate + L-Asparaginyl-tRNA(Asn) (R03648, EC 6.1.1.22). Catalysed by asparaginyl-tRNA synthetase: asnC1 (ETAE_1240).
* L-Cysteine => L-Cysteinyl-tRNA(Cys). ATP + L-Cysteine + tRNA(Cys) <=> AMP + Diphosphate + L-Cysteinyl-tRNA(Cys) (R03650, EC 6.1.1.16). Catalysed by cysteinyl-tRNA synthetase: cysS (ETAE_2697).
* L-Glutamine => Glutaminyl-tRNA. ATP + L-Glutamine + tRNA(Gln) <=> AMP + Diphosphate + Glutaminyl-tRNA (R03652, EC 6.1.1.18). Catalysed by glutaminyl-tRNA synthetase: glnS (ETAE_2615).
* Glycine => Glycyl-tRNA(Gly). ATP + Glycine + tRNA(Gly) <=> AMP + Diphosphate + Glycyl-tRNA(Gly) (R03654, EC 6.1.1.14). Catalysed by glycyl-tRNA synthetase alpha chain: glyQ (ETAE_0013); glycyl-tRNA synthetase beta chain: glyS (ETAE_0012).
* L-Histidine => L-Histidyl-tRNA(His). ATP + L-Histidine + tRNA(His) <=> AMP + Diphosphate + L-Histidyl-tRNA(His) (R03655, EC 6.1.1.21). Catalysed by histidyl-tRNA synthetase: hisS (ETAE_2801).
* L-Isoleucine => L-Isoleucyl-tRNA(Ile). ATP + L-Isoleucine + tRNA(Ile) <=> AMP + Diphosphate + L-Isoleucyl-tRNA(Ile) (R03656, EC 6.1.1.5). Catalysed by isoleucyl-tRNA synthetase: ileS (ETAE_0582).
* L-Leucine => L-Leucyl-tRNA. ATP + L-Leucine + tRNA(Leu) <=> AMP + Diphosphate + L-Leucyl-tRNA (R03657, EC 6.1.1.4). Catalysed by leucyl-tRNA synthetase: leuS (ETAE_2638).
* L-Lysine => L-Lysyl-tRNA. ATP + L-Lysine + tRNA(Lys) <=> AMP + Diphosphate + L-Lysyl-tRNA (R03658, EC 6.1.1.6). Catalysed by lysyl-tRNA synthetase, class II: lysS (ETAE_2924).
* L-Methionine => L-Methionyl-tRNA. ATP + L-Methionine + tRNA(Met) <=> AMP + Diphosphate + L-Methionyl-tRNA (R03659, EC 6.1.1.10). Catalysed by methionyl-tRNA synthetase: metG (ETAE_1186).
* L-Methionyl-tRNA + 10-Formyltetrahydrofolate <=> Tetrahydrofolate + N-Formylmethionyl-tRNA (R03940, EC 2.1.2.9). Catalysed by methionyl-tRNA formyltransferase: ETAE_3200.
* L-Phenylalanine => L-Phenylalanyl-tRNA(Phe). ATP + L-Phenylalanine + tRNA(Phe) <=> AMP + Diphosphate + L-Phenylalanyl-tRNA(Phe) (R03660, EC 6.1.1.20). Catalysed by phenylalanyl-tRNA synthetase alpha chain: pheS (ETAE_1811); phenylalanyl-tRNA synthetase beta chain: pheT (ETAE_1810).
* L-Proline => L-Prolyl-tRNA(Pro). ATP + L-Proline + tRNA(Pro) <=> AMP + Diphosphate + L-Prolyl-tRNA(Pro) (R03661, EC 6.1.1.15). Catalysed by prolyl-tRNA synthetase: proS (ETAE_0548).
* L-Serine => L-Seryl-tRNA(Ser). ATP + L-Serine + tRNA(Ser) <=> AMP + Diphosphate + L-Seryl-tRNA(Ser) (R03662, EC 6.1.1.11). Catalysed by seryl-tRNA synthetase: serS (ETAE_2196).
* L-Threonine => L-Threonyl-tRNA(Thr). ATP + L-Threonine + tRNA(Thr) <=> AMP + Diphosphate + L-Threonyl-tRNA(Thr) (R03663, EC 6.1.1.3). Catalysed by threonyl-tRNA synthetase: ETAE_1815.
* L-Tryptophan => L-Tryptophanyl-tRNA(Trp). ATP + L-Tryptophan + tRNA(Trp) <=> AMP + Diphosphate + L-Tryptophanyl-tRNA(Trp) (R03664, EC 6.1.1.2). Catalysed by tryptophanyl-tRNA synthetase: trpS1 (ETAE_2351), trpS2 (ETAE_3255).
* L-Valine => L-Valyl-tRNA(Val). ATP + L-Valine + tRNA(Val) <=> AMP + Diphosphate + L-Valyl-tRNA(Val) (R03665, EC 6.1.1.9). Catalysed by valyl-tRNA synthetase: ETAE_3100.
* L-Aspartate => L-Aspartyl-tRNA(Asp). tRNA(Asp) + L-Aspartate + ATP <=> L-Aspartyl-tRNA(Asp) + Diphosphate + AMP (R05577, EC 6.1.1.12). Catalysed by aspartyl-tRNA synthetase: aspS (ETAE_1435).
* L-Glutamate => L-Glutamyl-tRNA(Glu). tRNA(Glu) + L-Glutamate + ATP <=> L-Glutamyl-tRNA(Glu) + Diphosphate + AMP (R05578, EC 6.1.1.17). Catalysed by glutamyl-tRNA synthetase: gltX (ETAE_1139).
* L-Serine => L-Seryl-tRNA(Sec). ATP + L-Serine + tRNA(Sec) <=> AMP + Diphosphate + L-Seryl-tRNA(Sec) (R08218, EC 6.1.1.11). Catalysed by seryl-tRNA synthetase: serS.
* L-Seryl-tRNA(Sec) => L-Selenocysteinyl-tRNA(Sec). L-Seryl-tRNA(Sec) + Selenophosphoric acid <=> L-Selenocysteinyl-tRNA(Sec) + Orthophosphate (R08219, EC 2.9.1.1). Catalysed by L-seryl-tRNA(Ser) seleniumtransferase: selA (ETAE_3120).

## Other genes on the map
* ETAE_t034: tRNA-Ala [K14218]
* ETAE_t035: tRNA-Ala [K14218]
* ETAE_t036: tRNA-Ala [K14218]
* ETAE_t037: tRNA-Ala [K14218]
* ETAE_t085: tRNA-Ala [K14218]
* ETAE_t001: tRNA-Arg [K14219]
* ETAE_t060: tRNA-Arg [K14219]
* ETAE_t074: tRNA-Arg [K14219]
* ETAE_t079: tRNA-Arg [K14219]
* ETAE_t080: tRNA-Arg [K14219]
* ETAE_t081: tRNA-Arg [K14219]
* ETAE_t038: tRNA-Asn [K14220]
* ETAE_t039: tRNA-Asn [K14220]
* ETAE_t040: tRNA-Asn [K14220]
* ETAE_t041: tRNA-Asn [K14220]
* ETAE_t042: tRNA-Asn [K14220]
* ETAE_t043: tRNA-Asn [K14220]
* ETAE_t075: tRNA-Asp [K14221]
* ETAE_t076: tRNA-Asp [K14221]
* ETAE_t077: tRNA-Asp [K14221]
* ETAE_t092: tRNA-Asp [K14221]
* ETAE_t047: tRNA-Cys [K14222]
* ETAE_t057: tRNA-Cys [K14222]
* ETAE_t069: tRNA-Gln [K14223]
* ETAE_t070: tRNA-Gln [K14223]
* ETAE_t072: tRNA-Gln [K14223]
* ETAE_t073: tRNA-Gln [K14223]
* ETAE_t005: tRNA-Glu [K14224]
* ETAE_t010: tRNA-Glu [K14224]
* ETAE_t022: tRNA-Glu [K14224]
* ETAE_t078: tRNA-Glu [K14224]
* ETAE_t087: tRNA-Glu [K14224]
* ETAE_t093: tRNA-Glu [K14224]
* ETAE_t095: tRNA-Glu [K14224]
* ETAE_t008: tRNA-Gly [K14225]
* ETAE_t013: tRNA-Gly [K14225]
* ETAE_t014: tRNA-Gly [K14225]
* ETAE_t015: tRNA-Gly [K14225]
* ETAE_t046: tRNA-Gly [K14225]
* ETAE_t058: tRNA-Gly [K14225]
* ETAE_t083: tRNA-Gly [K14225]
* ETAE_t002: tRNA-His [K14226]
* ETAE_t086: tRNA-Ile [K14227]
* ETAE_t003: tRNA-Leu [K14228]
* ETAE_t016: tRNA-Leu [K14228]
* ETAE_t019: tRNA-Leu [K14228]
* ETAE_t020: tRNA-Leu [K14228]
* ETAE_t021: tRNA-Leu [K14228]
* ETAE_t056: tRNA-Leu [K14228]
* ETAE_t068: tRNA-Leu [K14228]
* ETAE_t084: tRNA-Leu [K14228]
* ETAE_t028: tRNA-Lys [K14229]
* ETAE_t045: tRNA-Lys [K14229]
* ETAE_t061: tRNA-Lys [K14229]
* ETAE_t062: tRNA-Lys [K14229]
* ETAE_t063: tRNA-Lys [K14229]
* ETAE_t064: tRNA-Lys [K14229]
* ETAE_t065: tRNA-Lys [K14229]
* ETAE_t066: tRNA-Lys [K14229]
* ETAE_t017: tRNA-Met [K14230]
* ETAE_t018: tRNA-Met [K14230]
* ETAE_t023: tRNA-Met [K14230]
* ETAE_t024: tRNA-Met [K14230]
* ETAE_t025: tRNA-Met [K14230]
* ETAE_t067: tRNA-Met [K14230]
* ETAE_t071: tRNA-Met [K14230]
* ETAE_t011: tRNA-Phe [K14231]
* ETAE_t012: tRNA-Phe [K14231]
* ETAE_t004: tRNA-Pro [K14232]
* ETAE_t059: tRNA-Pro [K14232]
* ETAE_t088: tRNA-Pro [K14232]
* ETAE_t089: tRNA-Pro [K14232]
* ETAE_t044: tRNA-Ser [K14233]
* ETAE_t048: tRNA-Ser [K14233]
* ETAE_t049: tRNA-Ser [K14233]
* ETAE_t055: tRNA-Ser [K14233]
* ETAE_t082: tRNA-Ser [K14233]
* ETAE_t006: tRNA-Thr [K14234]
* ETAE_t009: tRNA-Thr [K14234]
* ETAE_t026: tRNA-Thr [K14234]
* ETAE_t094: tRNA-Thr [K14234]
* ETAE_t091: tRNA-Trp [K14235]
* ETAE_t007: tRNA-Tyr [K14236]
* ETAE_t050: tRNA-Tyr [K14236]
* ETAE_t051: tRNA-Tyr [K14236]
* ETAE_t027: tRNA-Val [K14237]
* ETAE_t029: tRNA-Val [K14237]
* ETAE_t030: tRNA-Val [K14237]
* ETAE_t031: tRNA-Val [K14237]
* ETAE_t032: tRNA-Val [K14237]
* ETAE_t033: tRNA-Val [K14237]
* ETAE_t052: tRNA-Val [K14237]
* ETAE_t053: tRNA-Val [K14237]
* ETAE_t054: tRNA-Val [K14237]
* ETAE_t090: tRNA-Sec [K14238]

The pathway described above: Aminoacyl-tRNA biosynthesis - Edwardsiella piscicida EIB202
KEGG pathway etr00970
Class: Genetic Information Processing > Translation
